Phenylalanine, tyrosine and tryptophan biosynthesis in Clostridium cf. saccharolyticum K10
Subsystem of Path2Models BMID000000142265, a genome-scale metabolic model of Clostridium cf. saccharolyticum K10. It holds 18 reactions and 11 genes.
The model assigns no subsystems; reactions are grouped by the KEGG pathway of their KEGG reaction, so a group may be only a fragment of its pathway. Arrows are two-way because the pipeline did not curate directions.

1. Phosphoenolpyruvate:D-erythrose-4-phosphate C-(1-carboxyvinyl)transferase (phosphate hydrolysing, 2-carboxy-2-oxoethyl-forming) (MNXR1486_i), EC 2.5.1.54, 4.1.2.15
   H2O + D-erythrose 4-phosphate(2-) + phosphoenolpyruvate <=> 7-phospho-2-dehydro-3-deoxy-D-arabino-heptonate + phosphate  (intracellular)
   Genes: CLS_04360 or CLS_28940

2. 2-Dehydro-3-deoxy-D-arabino-heptonate 7-phosphate phosphate-lyase (cyclyzing) (MNXR1594_i), EC 4.2.3.4, 4.6.1.3
   (-)-3-dehydroquinate + phosphate <=> 7-phospho-2-dehydro-3-deoxy-D-arabino-heptonate  (intracellular)
   Genes: CLS_26050

3. 5-O-(1-Carboxyvinyl)-3-phosphoshikimate phosphate-lyase (chorismate-forming) (MNXR1160_i), EC 4.2.3.5
   chorismate(2-) + phosphate <=> 5-O-(1-carboxylatovinyl)-3-phosphonatoshikimate  (intracellular)
   Genes: CLS_34330

4. Phosphoenolpyruvate:3-phosphoshikimate 5-O-(1-carboxyvinyl)-transferase (MNXR4464_i), EC 2.5.1.19
   3-phosphoshikimate + phosphoenolpyruvate <=> 5-O-(1-carboxylatovinyl)-3-phosphonatoshikimate + phosphate  (intracellular)
   Genes: CLS_38670

5. Chorismate pyruvatemutase (MNXR1159_i), EC 5.4.99.5
   chorismate(2-) <=> prephenate  (intracellular)
   Genes: CLS_08220 or CLS_37250

6. prephenate hydro-lyase (decarboxylating; phenylpyruvate-forming) (MNXR4404_i), EC 1.3.1.12, 4.2.1.51, 4.2.1.91
   H(+) + prephenate <=> CO(2) + H2O + keto-phenylpyruvate  (intracellular)
   Genes: CLS_08220

7. L-arogenate hydro-lyase (decarboxylating; L-phenylalanine-forming) (MNXR8552_i), EC 4.2.1.51, 4.2.1.91
   H(+) + L-arogenate(1-) <=> CO(2) + H2O + L-phenylalanine  (intracellular)
   Genes: CLS_08220

8. Prephenate:NAD+ oxidoreductase(decarboxylating) (MNXR4402_i), EC 1.3.1.12, 1.3.1.43, 1.3.1.52
   prephenate + NAD(+) <=> NADH(2-) + CO(2) + 3-(4-hydroxyphenyl)pyruvate  (intracellular)
   Genes: CLS_38680

9. L-tyrosine:2-oxoglutarate aminotransferase (MNXR32524_i), EC 2.6.1.1, 2.6.1.5, 2.6.1.57, 2.6.1.9
   2-oxoglutarate + L-tyrosine zwitterion <=> 3-(4-hydroxyphenyl)pyruvate + L-glutamate  (intracellular)
   Genes: CLS_03340

10. Prephenate:NADP+ oxidoreductase(decarboxylating) (MNXR4403_i), EC 1.3.1.13, 1.3.1.43
   CO(2) + 3-(4-hydroxyphenyl)pyruvate + NADPH <=> NADP(+) + prephenate  (intracellular)
   Genes: CLS_38680

11. L-Tyrosine:oxygen oxidoreductase (deaminating) (MNXR14134_i), EC 1.4.3.2
   H(+) + H2O + dioxygen + L-tyrosine zwitterion <=> H(+) + NH4(+) + 3-(4-hydroxyphenyl)pyruvate + hydrogen peroxide  (intracellular)
   Genes: CLS_03340

12. L-tyrosine:pyruvate aminotransferase (MNXR18726_i), EC 2.6.1.58
   pyruvate + L-tyrosine zwitterion <=> 3-(4-hydroxyphenyl)pyruvate + L-alanine zwitterion  (intracellular)
   Genes: CLS_03340

13. L-phenylalanine:pyruvate aminotransferase (MNXR8072_i), EC 2.6.1.58
   pyruvate + L-phenylalanine <=> keto-phenylpyruvate + L-alanine zwitterion  (intracellular)
   Genes: CLS_03340

14. L-Phenylalanine:2-oxoglutarate aminotransferase (MNXR32168_i), EC 2.6.1.1, 2.6.1.24, 2.6.1.42, 2.6.1.5, 2.6.1.57, 2.6.1.58, 2.6.1.60, 2.6.1.7, 2.6.1.9
   2-oxoglutarate + L-phenylalanine <=> keto-phenylpyruvate + L-glutamate  (intracellular)
   Genes: CLS_03340

15. L-phenylalanine:NAD+ oxidoreductase (deaminating) (MNXR7121_i), EC 1.4.1.20, 1.4.1.9
   H2O + NAD(+) + L-phenylalanine <=> H(+) + NADH(2-) + NH4(+) + keto-phenylpyruvate  (intracellular)
   Genes: CLS_03340

16. L-Phenylalanine:oxygen oxidoreductase (deaminating) (MNXR10200_i), EC 1.4.3.2
   H2O + dioxygen + L-phenylalanine <=> NH4(+) + keto-phenylpyruvate + hydrogen peroxide  (intracellular)
   Genes: CLS_03340

17. ATP:shikimate 3-phosphotransferase (MNXR4842_i), EC 2.7.1.71
   H(+) + 3-phosphoshikimate + ADP <=> ATP + shikimate  (intracellular)
   Genes: CLS_00330

18. 3-Dehydroquinate hydro-lyase (MNXR55233_i), EC 4.2.1.10
   H2O + 3-Dehydroshikimate <=> (-)-3-dehydroquinate  (intracellular)
   Genes: CLS_09750